Creatine biosynthesis in Sclerurus mexicanus

Class: Amine and polyamine biosynthesis. Proteins placed by automatic annotation (unreviewed entries).

Sub-pathway: creatine from L-arginine and glycine
Step 1 of 2: glycine amidinotransferase (EC 2.1.4.1). Genes: Gatm (SCLMEX_R01914, A0A7K8WHJ7)
  L-arginine + glycine = guanidinoacetate + L-ornithine [RHEA:13201]
